Cytoskeleton organisation > microtubular network
Trochodendron aralioides, MapMan bin assignment (PLAZA 5.0)

Identifier: 20.1
Parent bin: Cytoskeleton organisation
Child terms with annotated genes: Cytoskeleton organisation > microtubular network > alpha-beta-Tubulin heterodimer (25); Cytoskeleton organisation > microtubular network > microtubule Tubulin heterodimer formation (34); Cytoskeleton organisation > microtubular network > Kinesin microtubule-based motor protein activities (78); Cytoskeleton organisation > microtubular network > microtubule dynamics (46)

Cytoskeleton organisation > microtubular network > alpha-beta-Tubulin heterodimer (25):
TAR369G1126, TAR371G0516, TAR374G0773, TAR375G0230, TAR376G0789, TAR376G0816, TAR381G0277, TAR381G1669, TAR623G1262, TAR623G1310, TAR625G0399, TAR626G0870, TAR627G0162, TAR628G0084, TAR628G1494, TAR629G0238, TAR629G0382, TAR629G0627, TAR629G2236, TAR629G3407, TAR633G0113, TAR633G2077, TAR636G1588, TAR636G1696, TAR636G2861

Cytoskeleton organisation > microtubular network > microtubule Tubulin heterodimer formation (34):
- TAR624G0840
- TAR636G0699
- TAR627G0533
- TAR636G1618
- TAR374G1355
- TAR362G0022
- TAR365G0367
- TAR636G2673
- TAR369G0413
- TAR623G1397
- TAR627G0887
- TAR626G1663
- TAR381G0370
- TAR374G0063
- TAR623G1040
- TAR383G0943
- TAR636G2021
- TAR625G1168
- TAR369G0383
- TAR625G1292
- TAR375G0782
- TAR371G0788
- TAR623G0725
- TAR381G0355
- TAR622G0714
- TAR375G0465
- TAR636G1741
- TAR375G0531
- TAR374G1530
- TAR633G0121
- TAR623G0668
- TAR625G0781
- TAR622G1195
- TAR369G0466

Cytoskeleton organisation > microtubular network > Kinesin microtubule-based motor protein activities (78):
TAR629G2130 TAR362G0255 TAR376G0597 TAR636G1244 TAR376G0097 TAR383G0768 TAR628G0511 TAR633G0473 TAR633G0479 TAR629G2306 TAR636G3480 TAR625G0562 TAR636G0732 TAR623G1312 TAR628G0964 TAR625G0648 TAR636G1537 TAR362G0312 TAR369G0136 TAR365G0044 TAR633G0002 TAR628G1129 TAR628G0162 TAR376G1001 TAR623G1423
TAR374G0639 TAR636G1445 TAR633G2209 TAR376G0052 TAR633G1733 TAR365G0126 TAR623G0060 TAR623G0839 TAR374G0497 TAR381G1095 TAR622G1064 TAR381G1096 TAR625G0090 TAR512G0002 TAR629G2026 TAR625G0658 TAR256G0003 TAR633G1010 TAR369G1141 TAR627G0677 TAR375G0473 TAR633G0158 TAR633G0592 TAR362G0897 TAR624G0806
TAR636G2332 TAR628G0089 TAR371G0925 TAR365G0839 TAR381G1317 TAR629G0235 TAR622G0651 TAR625G0455 TAR636G2987 TAR636G3237 TAR383G0313 TAR381G0662 TAR375G0081 TAR365G0224 TAR626G1801 TAR636G1358 TAR371G0097 TAR624G1305 TAR376G0059 TAR636G0183 TAR374G0907 TAR625G0953 TAR145G0003 TAR628G1350 TAR633G1860
TAR381G1061 TAR622G0068 TAR626G1236

Cytoskeleton organisation > microtubular network > microtubule dynamics (46):
TAR362G0289, TAR362G1294, TAR365G0657, TAR369G0294, TAR369G0692, TAR371G0280, TAR371G0352, TAR371G0867, TAR374G1161, TAR374G1493, TAR374G1514, TAR375G1106, TAR376G0691, TAR376G0756, TAR376G0852, TAR381G0060, TAR381G0379, TAR383G0311, TAR622G0789, TAR622G0843, TAR623G0684, TAR623G1775, TAR624G0549, TAR624G0890, TAR625G0483,
TAR625G1344, TAR626G0265, TAR626G1519, TAR626G1583, TAR627G0016, TAR627G0121, TAR628G0848, TAR628G1497, TAR629G0352, TAR629G1017, TAR629G1358, TAR629G1975, TAR633G0548, TAR633G0617, TAR633G0810, TAR636G0879, TAR636G0934, TAR636G1460, TAR636G1713, TAR680G0005, TAR680G0006
